L-cysteine biosynthesis in Streptomyces melanosporofaciens

Class: Amino-acid biosynthesis. Proteins placed by automatic annotation (unreviewed entries).

Sub-pathway: L-cysteine from L-homocysteine and L-serine
Step 1 of 2: cystathionine beta-synthase (EC 4.2.1.22). Genes: SAMN04490356_2677 (A0A1H4PAA2)
  L-homocysteine + L-serine = L,L-cystathionine + H2O [RHEA:10112]
